Organism: Faecalibaculum rodentium. Proteins placed by automatic annotation (unreviewed entries).

Sub-pathway: D-ribose 5-phosphate from beta-D-ribopyranose
Step 2 of 2: ribokinase (EC 2.7.1.15). Genes: rbsK (AALO17_24160, A0A140DY23)
  D-ribose + ATP = D-ribose 5-phosphate + ADP + H(+) [RHEA:13697]

Pathway: D-ribose degradation (carbohydrate metabolism) in Faecalibaculum rodentium.
